Organism: Rarobacter incanus. Proteins placed by automatic annotation (unreviewed entries).

Member: glycerol-3-phosphate dehydrogenase [NAD(P)(+)] (EC 1.1.1.94); glycerol-3-phosphate dehydrogenase (NAD(+)) (EC 1.1.1.8). Genes: gpsA (FB389_1959, A0A542SRK9)
  sn-glycerol 3-phosphate + NAD(+) = dihydroxyacetone phosphate + NADH + H(+) [RHEA:11092]
  sn-glycerol 3-phosphate + NADP(+) = dihydroxyacetone phosphate + NADPH + H(+) [RHEA:11096]

Pathway: glycerophospholipid metabolism (membrane lipid metabolism) in Rarobacter incanus.
